Acetyl-CoA biosynthesis in Fusobacterium hominis

Class: Metabolic intermediate biosynthesis. Proteins placed by automatic annotation (unreviewed entries).

Sub-pathway: acetyl-CoA from acetate
Step 1 of 2: acetate kinase (EC 2.7.2.1). Genes: ackA (H9Q81_04005, A0A7G9GYX0)
  acetate + ATP = acetyl phosphate + ADP [RHEA:11352]
